UDP-D-apiose biosynthesis

Organism: Chenopodium quinoa
Source: Plant Reactome R-CQI-5654894; GO: UDP-D-apiose biosynthetic process (GO:0033352)

Inferred computationally, by protein orthology, from the curated rice pathway; names of forms and residue numbers follow that pathway's proteins.

Part of: Carbohydrate metabolism

Steps:

1. UDP-?-D-glucuronate [cytosol]->UDP-alpha-D-apiose [cytosol]
Inputs: UDP-?-D-glucuronate + H+
Outputs: UDP-alpha-D-apiose + CO2
Compartment: cytosol
Catalyst: Homologues of UDP-D-apiose/UDP-D-xylose synthase (LOC_Os01g73790), catalytic activity
Where:
  UDP-?-D-glucuronate = UDP-alpha-D-glucuronate(3-)
  Homologues of UDP-D-apiose/UDP-D-xylose synthase (LOC_Os01g73790) = any of LOC110731808, LOC110699635

Members (2): LOC110699635, LOC110731808